One subsystem of EMBL GEMs Kamptonema formosum PCC 6407, a genome-scale metabolic model of Kamptonema formosum PCC 6407: 11 reactions and 5 genes.
The model file names no subsystems; reactions are grouped by the subsystem or pathway that their identifiers have in BiGG, VMH, KEGG or MetaCyc, so a group may be only a fragment of its pathway.

- H2O + Two linked disacharide pentapeptide and tripeptide murein units (uncrosslinked, middle of chain) => D-Alanine + Two linked disacharide tetrapeptide and tripeptide murein units (uncrosslinked, middle of chain) in the periplasm. Murein D,D-carboxypeptidase (murein5p3p) (periplasm) (EC 3.4.16.4), encoded by WP_007352883.1 or WP_007356648.1.
- 2 Undecaprenyl-diphospho-N-acetylmuramoyl-(N-acetylglucosamine)-L-ala-D-glu-meso-2,6-diaminopimeloyl-D-ala-D-ala [cytosol] => 2 H+ [cytosol] + 2 Undecaprenyl diphosphate [cytosol] + Two linked disacharide pentapeptide murein units (uncrosslinked, middle of chain) [periplasm]. Murein polymerizing transglycosylase, encoded by WP_007358031.1 or WP_019487466.1.
- Two linked disacharide pentapeptide murein units (uncrosslinked, middle of chain) => D-Alanine + Two disacharide linked murein units, pentapeptide crosslinked tetrapeptide (A2pm->D-ala) (middle of chain) in the periplasm. Murein crosslinking transpeptidase 1A:(A2pm->D-ala) (periplasm), encoded by WP_007358482.1.
- H2O + Two disacharide linked murein units, pentapeptide crosslinked tetrapeptide (A2pm->D-ala) (middle of chain) => D-Alanine + Two disacharide linked murein units, tetrapeptide corsslinked tetrapeptide (A2pm->D-ala) (middle of chain) in the periplasm. Murein D,D-carboxypeptidase (murein5px4p) (periplasm) (EC 3.4.16.4), encoded by WP_007352883.1 or WP_007356648.1.
- Two linked disacharide pentapeptide murein units (uncrosslinked, middle of chain) => D-Alanyl-D-alanine + Two disacharide linked murein units, pentapeptide corsslinked tripeptide (A2pm->A2pm) (middle of chain) in the periplasm. Murein crosslinking transpeptidase 1B:(A2pm->A2pm) (periplasm), encoded by WP_007358482.1.
- H2O + Two disacharide linked murein units, pentapeptide corsslinked tripeptide (A2pm->A2pm) (middle of chain) => D-Alanyl-D-alanine + Two disacharide linked murein units, tripeptide crosslinked tripeptide (A2pm->A2pm) (middle of chain) in the periplasm. Murein L,D-carboxypeptidase (murein5px3p) (periplasm) (EC 3.4.17.13), no gene assigned.
- H2O + Two linked disacharide pentapeptide murein units (uncrosslinked, middle of chain) => D-Alanine + Two linked disacharide pentapeptide and tetrapeptide murein units (uncrosslinked, middle of chain) in the periplasm. Murein D,D-carboxypeptidase (murein5p5p) (periplasm) (EC 3.4.16.4), encoded by WP_007352883.1 or WP_007356648.1.
- H2O + Two linked disacharide pentapeptide and tetrapeptide murein units (uncrosslinked, middle of chain) => D-Alanine + Two linked disacharide tetrapeptide murein units (uncrosslinked, middle of chain) in the periplasm. Murein D,D-carboxypeptidase (murein5p4p) (periplasm) (EC 3.4.16.4), encoded by WP_007352883.1 or WP_007356648.1.
- Undecaprenyl-diphospho-N-acetylmuramoyl-(N-acetylglucosamine)-L-ala-D-glu-meso-2,6-diaminopimeloyl-D-ala-D-ala [cytosol] + Two linked disacharide pentapeptide murein units (uncrosslinked, middle of chain) [periplasm] => H+ [cytosol] + Undecaprenyl diphosphate [cytosol] + Three linked disacharide pentapeptide murein units (uncrosslinked, middle of chain) [periplasm]. Murein polymerizing transglycosylase 2 (three linked units), encoded by WP_019487466.1.
- Three linked disacharide pentapeptide murein units (uncrosslinked, middle of chain) => 2 D-Alanine + Three disacharide linked murein units (pentapeptide crosslinked tetrapeptide (A2pm->D-ala) tetrapeptide corsslinked tetrapeptide (A2pm->D-ala)) (middle of chain) in the periplasm. Murein crosslinking transpeptidase 1A:(A2pm->D-ala) (periplasm), encoded by WP_007358482.1.
- H2O + Three disacharide linked murein units (pentapeptide crosslinked tetrapeptide (A2pm->D-ala) tetrapeptide corsslinked tetrapeptide (A2pm->D-ala)) (middle of chain) => D-Alanine + Three disacharide linked murein units (tetrapeptide crosslinked tetrapeptide (A2pm->D-ala) & tetrapeptide corsslinked tetrapeptide (A2pm->D-ala)) (middle of chain) in the periplasm. Murein D,D-carboxypeptidase (murein5px4px4p) (periplasm) (EC 3.4.16.4), encoded by WP_007352883.1 or WP_007356648.1.

Subsystem: Murein Biosynthesis